Organism: Asparagus officinalis
Source: MapMan bin assignment (PLAZA 5.0)

Ribonuclease activities (14):
evm.TU.AsparagusV1_08.3207.V1.1, evm.TU.AsparagusV1_08.2997.V1.1, evm.TU.AsparagusV1_05.2663.V1.1, evm.TU.AsparagusV1_09.1432.V1.1, evm.TU.AsparagusV1_01.304.V1.1, evm.TU.AsparagusV1_05.873.V1.1, evm.TU.AsparagusV1_08.711.V1.1, evm.TU.AsparagusV1_06.1722.V1.1, evm.TU.AsparagusV1_09.165.V1.1, evm.TU.AsparagusV1_07.1182.V1.1, evm.TU.AsparagusV1_02.136.V1.1, evm.TU.AsparagusV1_04.1945.V1.1, evm.TU.AsparagusV1_07.3301.V1.1, evm.TU.AsparagusV1_01.2332.V1.1

Plastidial mRNA stabilisation (6):
evm.TU.AsparagusV1_02.891.V1.1, evm.TU.AsparagusV1_03.1673.V1.1, evm.TU.AsparagusV1_04.1696.V1.1, evm.TU.AsparagusV1_07.3544.V1.1, evm.TU.AsparagusV1_09.1065.V1.1, evm.TU.AsparagusV1_10.353.V1.1

Modification (70):
evm.TU.AsparagusV1_08.1019.V1.1, evm.TU.AsparagusV1_03.3118.V1.1, evm.TU.AsparagusV1_Unassigned.818.V1.1, evm.TU.AsparagusV1_03.2021.V1.1, evm.TU.AsparagusV1_08.3105.V1.1, evm.TU.AsparagusV1_03.37.V1.1, evm.TU.AsparagusV1_03.2497.V1.1, evm.TU.AsparagusV1_08.3279.V1.1, evm.TU.AsparagusV1_02.796.V1.1, evm.TU.AsparagusV1_06.254.V1.1, evm.TU.AsparagusV1_04.1065.V1.1, evm.TU.AsparagusV1_04.115.V1.1, evm.TU.AsparagusV1_08.1880.V1.1, evm.TU.AsparagusV1_10.52.V1.1, evm.TU.AsparagusV1_01.2794.V1.1, evm.TU.AsparagusV1_09.1474.V1.1, evm.TU.AsparagusV1_08.3134.V1.1, evm.TU.AsparagusV1_02.1034.V1.1, evm.TU.AsparagusV1_Unassigned.413.V1.1, evm.TU.AsparagusV1_07.3914.V1.1, evm.TU.AsparagusV1_04.3474.V1.1, evm.TU.AsparagusV1_08.1266.V1.1, evm.TU.AsparagusV1_05.2761.V1.1, evm.TU.AsparagusV1_03.3035.V1.1, evm.TU.AsparagusV1_09.1068.V1.1,
evm.TU.AsparagusV1_03.172.V1.1, evm.TU.AsparagusV1_01.3353.V1.1, evm.TU.AsparagusV1_09.1563.V1.1, evm.TU.AsparagusV1_08.3047.V1.1, evm.TU.AsparagusV1_06.338.V1.1, evm.TU.AsparagusV1_09.269.V1.1, evm.TU.AsparagusV1_05.184.V1.1, evm.TU.AsparagusV1_08.104.V1.1, evm.TU.AsparagusV1_02.1592.V1.1, evm.TU.AsparagusV1_05.901.V1.1, evm.TU.AsparagusV1_08.2659.V1.1, evm.TU.AsparagusV1_02.1598.V1.1, evm.TU.AsparagusV1_03.2089.V1.1, evm.TU.AsparagusV1_01.2946.V1.1, evm.TU.AsparagusV1_07.846.V1.1, evm.TU.AsparagusV1_08.1795.V1.1, evm.TU.AsparagusV1_08.2632.V1.1, evm.TU.AsparagusV1_09.248.V1.1, evm.TU.AsparagusV1_10.149.V1.1, evm.TU.AsparagusV1_05.2175.V1.1, evm.TU.AsparagusV1_03.113.V1.1, evm.TU.AsparagusV1_10.1378.V1.1, evm.TU.AsparagusV1_03.918.V1.1, evm.TU.AsparagusV1_01.1790.V1.1, evm.TU.AsparagusV1_07.1413.V1.1,
evm.TU.AsparagusV1_01.833.V1.1, evm.TU.AsparagusV1_02.87.V1.1, evm.TU.AsparagusV1_03.1559.V1.1, evm.TU.AsparagusV1_06.1014.V1.1, evm.TU.AsparagusV1_02.969.V1.1, evm.TU.AsparagusV1_04.757.V1.1, evm.TU.AsparagusV1_08.3632.V1.1, evm.TU.AsparagusV1_Unassigned.550.V1.1, evm.TU.AsparagusV1_03.159.V1.1, evm.TU.AsparagusV1_08.1043.V1.1, evm.TU.AsparagusV1_07.1742.V1.1, evm.TU.AsparagusV1_08.2432.V1.1, evm.TU.AsparagusV1_03.1121.V1.1, evm.TU.AsparagusV1_06.1601.V1.1, evm.TU.AsparagusV1_03.1689.V1.1, evm.TU.AsparagusV1_08.603.V1.1, evm.TU.AsparagusV1_05.2923.V1.1, evm.TU.AsparagusV1_08.3338.V1.1, evm.TU.AsparagusV1_07.2234.V1.1, evm.TU.AsparagusV1_08.682.V1.1

Pre-mRNA splicing (36):
evm.TU.AsparagusV1_01.1550.V1.1 evm.TU.AsparagusV1_01.2781.V1.1 evm.TU.AsparagusV1_01.3231.V1.1 evm.TU.AsparagusV1_02.1971.V1.1 evm.TU.AsparagusV1_02.2290.V1.1 evm.TU.AsparagusV1_03.131.V1.1 evm.TU.AsparagusV1_03.1858.V1.1 evm.TU.AsparagusV1_03.907.V1.1 evm.TU.AsparagusV1_04.217.V1.1 evm.TU.AsparagusV1_05.1951.V1.1 evm.TU.AsparagusV1_05.612.V1.1 evm.TU.AsparagusV1_06.1142.V1.1 evm.TU.AsparagusV1_06.153.V1.1 evm.TU.AsparagusV1_06.1933.V1.1 evm.TU.AsparagusV1_06.196.V1.1 evm.TU.AsparagusV1_06.197.V1.1 evm.TU.AsparagusV1_06.331.V1.1 evm.TU.AsparagusV1_06.560.V1.1 evm.TU.AsparagusV1_06.730.V1.1 evm.TU.AsparagusV1_07.2777.V1.1 evm.TU.AsparagusV1_07.3480.V1.1 evm.TU.AsparagusV1_07.910.V1.1 evm.TU.AsparagusV1_08.1071.V1.1 evm.TU.AsparagusV1_08.2032.V1.1 evm.TU.AsparagusV1_08.2474.V1.1
evm.TU.AsparagusV1_08.2793.V1.1 evm.TU.AsparagusV1_08.2968.V1.1 evm.TU.AsparagusV1_08.3215.V1.1 evm.TU.AsparagusV1_08.730.V1.1 evm.TU.AsparagusV1_08.767.V1.1 evm.TU.AsparagusV1_08.833.V1.1 evm.TU.AsparagusV1_08.940.V1.1 evm.TU.AsparagusV1_09.82.V1.1 evm.TU.AsparagusV1_10.168.V1.1 evm.TU.AsparagusV1_10.48.V1.1 evm.TU.AsparagusV1_10.49.V1.1

Post-transcriptional gene expression regulation (11):
evm.TU.AsparagusV1_01.1384.V1.1, evm.TU.AsparagusV1_07.1258.V1.1, evm.TU.AsparagusV1_06.44.V1.1, evm.TU.AsparagusV1_08.584.V1.1, evm.TU.AsparagusV1_Unassigned.918.V1.1, evm.TU.AsparagusV1_02.1031.V1.1, evm.TU.AsparagusV1_03.2472.V1.1, evm.TU.AsparagusV1_03.1496.V1.1, evm.TU.AsparagusV1_02.228.V1.1, evm.TU.AsparagusV1_10.337.V1.1, evm.TU.AsparagusV1_05.3492.V1.1

MapMan bin: RNA processing > organelle machinery
Identifier: 16.11
Parent bin: RNA processing
Child terms with annotated genes: RNA processing > organelle machinery > ribonuclease activities (14); RNA processing > organelle machinery > plastidial mRNA stabilisation (6); RNA processing > organelle machinery > RNA modification (70); RNA processing > organelle machinery > pre-mRNA splicing (36); RNA processing > organelle machinery > post-transcriptional gene expression regulation (11)
